Hexose metabolism in Parapedobacter indicus

Class: Carbohydrate metabolism. Proteins placed by automatic annotation (unreviewed entries).

Member: aldose 1-epimerase (EC 5.1.3.3). Genes: SAMN05444682_106227 (A0A1I3M2N4), SAMN05444682_1085 (A0A1I3PDH2), SAMN05444682_113116 (A0A1I3TXK6)
  alpha-D-glucose = beta-D-glucose [RHEA:10264]
